L-tryptophan degradation via kynurenine pathway in Fusarium langsethiae

Class: Amino-acid degradation. Proteins placed by automatic annotation (unreviewed entries).

Sub-pathway: L-kynurenine from L-tryptophan
Step 2 of 2: arylformamidase (EC 3.5.1.9). Genes: FLAG1_07965 (A0A0M9ESU0)
  N-formyl-L-kynurenine + H2O = L-kynurenine + formate + H(+) [RHEA:13009]
